Metabolic network rhea_BRADU of Bradyrhizobium diazoefficiens (strain JCM 10833 / BCRC 13528 / IAM 13628 / NBRC 14792 / USDA 110): one group of reactions.

- glutamate-5-semialdehyde dehydrogenase: L-glutamate 5-semialdehyde + NADP(+) + phosphate <=> L-glutamyl 5-phosphate + NADPH + H(+) [generic compartment 1]. Genes: AAV28_RS40640

Group: Oxidoreductases: acting on the aldehyde or oxo group of donors (EC 1.2)
